UMP biosynthesis via de novo pathway in Treponema succinifaciens DSM 2489

Class: Pyrimidine metabolism. Proteins placed by automatic annotation (unreviewed entries).

Sub-pathway: (S)-dihydroorotate from bicarbonate
Step 1 of 3: carbamoyl-phosphate synthase (glutamine-hydrolyzing) (EC 6.3.5.5); glutaminase (EC 3.5.1.2). Genes: carA (Tresu_0018, F2NU24)
  hydrogencarbonate + L-glutamine + 2 ATP + H2O = carbamoyl phosphate + L-glutamate + 2 ADP + phosphate + 2 H(+) [RHEA:18633]
  L-glutamine + H2O = L-glutamate + NH4(+) [RHEA:15889]
Step 1 of 3: carbamoyl-phosphate synthase (glutamine-hydrolyzing) (EC 6.3.5.5); carbamoyl-phosphate synthase (ammonia) (EC 6.3.4.16). Genes: dapF (Tresu_0019, F2NU25)
  hydrogencarbonate + L-glutamine + 2 ATP + H2O = carbamoyl phosphate + L-glutamate + 2 ADP + phosphate + 2 H(+) [RHEA:18633]
  hydrogencarbonate + NH4(+) + 2 ATP = carbamoyl phosphate + 2 ADP + phosphate + 2 H(+) [RHEA:18029]
Step 2 of 3: aspartate carbamoyltransferase (EC 2.1.3.2). Genes: pyrB (Tresu_0078, F2NU84)
  carbamoyl phosphate + L-aspartate = N-carbamoyl-L-aspartate + phosphate + H(+) [RHEA:20013]

Sub-pathway: UMP from orotate
Step 1 of 2: orotate phosphoribosyltransferase (EC 2.4.2.10). Genes: pyrE (Tresu_0048, F2NU54)
  orotidine 5'-phosphate + diphosphate = orotate + 5-phospho-alpha-D-ribose 1-diphosphate [RHEA:10380]
Step 2 of 2: orotidine-5'-phosphate decarboxylase (EC 4.1.1.23). Genes: pyrF (Tresu_2512, F2NWQ5)
  orotidine 5'-phosphate + H(+) = UMP + CO2 [RHEA:11596]

Not placed at a step:
Member. Genes: pyrD (Tresu_2513, F2NWQ6)
  (S)-dihydroorotate + A = orotate + AH2 [RHEA:18073]
